Protein glycosylation in Aphanomyces astaci

Class: Protein modification. Proteins placed by automatic annotation (unreviewed entries).

Member: UDP-N-acetylglucosamine--dolichyl-phosphate N-acetylglucosaminephosphotransferase (EC 2.7.8.15). Genes: B5M09_002428 (A0A425DEJ0)
  a di-trans,poly-cis-dolichyl phosphate + UDP-N-acetyl-alpha-D-glucosamine = an N-acetyl-alpha-D-glucosaminyl-diphospho-di-trans,poly-cis-dolichol + UMP [RHEA:13289]
Member: dolichyl-phosphate beta-D-mannosyltransferase (EC 2.4.1.83). Genes: B5M09_003321 (W4FRV2)
  a di-trans,poly-cis-dolichyl phosphate + GDP-alpha-D-mannose = a di-trans,poly-cis-dolichyl beta-D-mannosyl phosphate + GDP [RHEA:21184]
Member: 1,3-beta-glucan synthase (EC 2.4.1.34). Genes: B5M09_010083 (A0A425C0L6)
  [(1->3)-beta-D-glucosyl](n) + UDP-alpha-D-glucose = [(1->3)-beta-D-glucosyl](n+1) + UDP + H(+) [RHEA:21476]
Member: dolichyl-diphosphooligosaccharide--protein glycotransferase (EC 2.4.99.18). Genes: B5M09_008107 (W4FMP2)
  a di-trans,poly-cis-dolichyl diphosphooligosaccharide + L-asparaginyl-[protein] = N(4)-(oligosaccharide-(1->4)-N-acetyl-beta-D-glucosaminyl-(1->4)-N-acetyl-beta-D-glucosaminyl)-L-asparaginyl-[protein] + a di-trans,poly-cis-dolichyl diphosphate + H(+) [RHEA:22980]
Member: GDP-Man:Man1GlcNAc2-PP-dolichol alpha-1,3-mannosyltransferase (EC 2.4.1.132); GDP-Man:Man2GlcNAc2-PP-dolichol alpha-1,6-mannosyltransferase (EC 2.4.1.257). Genes: B5M09_004401 (A0A425DLF7)
  a beta-D-Man-(1->4)-beta-D-GlcNAc-(1->4)-alpha-D-GlcNAc-diphospho-di-trans,poly-cis-dolichol + GDP-alpha-D-mannose = an alpha-D-Man-(1->3)-beta-D-Man-(1->4)-beta-D-GlcNAc-(1->4)-alpha-D-GlcNAc-diphospho-di-trans,poly-cis-dolichol + GDP + H(+) [RHEA:29515]
  an alpha-D-Man-(1->3)-beta-D-Man-(1->4)-beta-D-GlcNAc-(1->4)-alpha-D-GlcNAc-diphospho-di-trans,poly-cis-dolichol + GDP-alpha-D-mannose = an alpha-D-Man-(1->3)-[alpha-D-Man-(1->6)]-beta-D-Man-(1->4)-beta-D-GlcNAc-(1->4)-alpha-D-GlcNAc-diphospho-di-trans,poly-cis-dolichol + GDP + H(+) [RHEA:29519]
Member: GDP-Man:Man3GlcNAc2-PP-dolichol alpha-1,2-mannosyltransferase (EC 2.4.1.131). Genes: B5M09_001254 (W4FNL7)
  an alpha-D-Man-(1->3)-[alpha-D-Man-(1->6)]-beta-D-Man-(1->4)-beta-D-GlcNAc-(1->4)-alpha-D-GlcNAc-diphospho-di-trans,poly-cis-dolichol + 2 GDP-alpha-D-mannose = an alpha-D-Man-(1->2)-alpha-D-Man-(1->2)-alpha-D-Man-(1->3)-[alpha-D-Man-(1->6)]-beta-D-Man-(1->4)-beta-D-GlcNAc-(1->4)-alpha-D-GlcNAc-diphospho-di-trans,poly-cis-dolichol + 2 GDP + 2 H(+) [RHEA:29523]
Member: dolichyl-P-Man:Man7GlcNAc2-PP-dolichol alpha-1,6-mannosyltransferase (EC 2.4.1.260). Genes: B5M09_007535 (A0A425DGI2)
  an alpha-D-Man-(1->2)-alpha-D-Man-(1->2)-alpha-D-Man-(1->3)-[alpha-D-Man-(1->2)-alpha-D-Man-(1->3)-alpha-D-Man-(1->6)]-beta-D-Man-(1->4)-beta-D-GlcNAc-(1->4)-alpha-D-GlcNAc-diphospho-di-trans,poly-cis-dolichol + a di-trans,poly-cis-dolichyl beta-D-mannosyl phosphate = an alpha-D-Man-(1->2)-alpha-D-Man-(1->2)-alpha-D-Man-(1->3)-[alpha-D-Man-(1->2)-alpha-D-Man-(1->3)-[alpha-D-Man-(1->6)]-alpha-D-Man-(1->6)]-beta-D-Man-(1->4)-beta-D-GlcNAc-(1->4)-alpha-D-GlcNAc-diphospho-di-trans,poly-cis-dolichol + a di-trans,poly-cis-dolichyl phosphate + H(+) [RHEA:29535]
Other members. Genes: B5M09_003085 (W4GAV3), B5M09_007067 (W4H2A9), B5M09_009033 (A0A3R7WD40), B5M09_002898 (A0A3R7WK59), B5M09_003913 (A0A3R7X0S1), B5M09_001624 (A0A3R7Y4Z4), B5M09_009397 (A0A3R7Y5V0), B5M09_005939 (A0A3R7YI94), B5M09_001165 (A0A3R7YRF0), B5M09_004879 (A0A425CTT7), B5M09_000172 (A0A425CVD2)
